Thiamine metabolism - Hypericibacter adhaerens
KEGG pathway hadh00730
Organism: Hypericibacter adhaerens (Prokaryotes > Bacteria > Alphaproteobacteria > Hypericibacter)
Projected from a reference pathway through KEGG orthologs, so not all of it need apply to this organism.
Class: Metabolism > Metabolism of cofactors and vitamins

[Reactions]
- 4-Amino-5-hydroxymethyl-2-methylpyrimidine diphosphate + 2-(2-Carboxy-4-methylthiazol-5-yl)ethyl phosphate => Thiamin monophosphate. 4-Amino-5-hydroxymethyl-2-methylpyrimidine diphosphate + 2-(2-Carboxy-4-methylthiazol-5-yl)ethyl phosphate <=> Thiamin monophosphate + Diphosphate + CO2 (R10712, EC 2.5.1.3). Catalysed by thiamine-phosphate pyrophosphorylase: thiE (FRZ61_39590).
- Thiamin monophosphate => Thiamin diphosphate. ATP + Thiamin monophosphate <=> ADP + Thiamin diphosphate (R00617, EC 2.7.4.16). Catalysed by thiamine-monophosphate kinase: thiL (FRZ61_26460).
- 4-Amino-5-hydroxymethyl-2-methylpyrimidine diphosphate + 4-Methyl-5-(2-phosphooxyethyl)thiazole => Thiamin monophosphate. 4-Amino-5-hydroxymethyl-2-methylpyrimidine diphosphate + 4-Methyl-5-(2-phosphooxyethyl)thiazole <=> Diphosphate + Thiamin monophosphate (R03223, EC 2.5.1.3). Catalysed by thiamine-phosphate pyrophosphorylase: thiE.
- Thiamin diphosphate => Thiamin triphosphate. Thiamin diphosphate + ADP <=> Thiamin triphosphate + AMP (R11319, EC 2.7.4.3). Catalysed by adenylate kinase: adk (FRZ61_18340).
- D-Glyceraldehyde 3-phosphate + Pyruvate => 1-Deoxy-D-xylulose 5-phosphate. Pyruvate + D-Glyceraldehyde 3-phosphate <=> 1-Deoxy-D-xylulose 5-phosphate + CO2 (R05636, EC 2.2.1.7). Catalysed by 1-deoxy-D-xylulose-5-phosphate synthase: dxs (FRZ61_37830).
- [Enzyme]-cysteine + L-Cysteine => [Enzyme]-S-sulfanylcysteine. [Enzyme]-cysteine + L-Cysteine <=> [Enzyme]-S-sulfanylcysteine + L-Alanine (R07460, EC 2.8.1.7). Catalysed by cysteine desulfurase: nifS (FRZ61_14580), iscS (FRZ61_14590).
